Regulon: AA33G00144 targets
Species: Aethionema arabicum
Database: PlantRegMap
Method: promoter motif matches that lie in conserved elements or pass the FunTFBS conservation filter

Targets with a functional binding site (FunTFBS) (81):
AA57G00045, AA15G00044, AA40G00535, AA24G00031, AA221G00010, AA33G00271, AA44G00334, AA102G00264, AA245G00010, AA46G00192, AA35G00071, AA40G00419, AA26G00461, AA31G00301, AA102G00263, AA38G00112, AA31G00710, AA53G00887, AA39G00226, AA32G01225, AA26G00476, AA44G00202, AA87G00345, AA71G00021, AA10G00072,
AA44G00137, AA14G00103, AA64G00022, AA20G00036, AA18G00081, AA7G00031, AA39G00292, AA5G00012, AA5G00013, AA32G01150, AA35G00070, AA29G00077, AA102G00134, AA93G00117, AA99G00003, AA31G00408, AA6G00225, AA16G00084, AA20G00040, AA44G00546, AA44G00187, AA1G00088, AA62G00015, AA54G00203, AA30G00083,
AA30G00272, AA23G00104, AA53G00272, AA53G00697, AA124G00013, AA347G00001, AA118G00064, AA1G00068, AA32G00025, AA685G00001, AA31G00376, AA31G00341, AA53G00494, AA15G00043, AA80G00014, AA40G00054, AA5G00186, AA55G00008, AA8G00067, AA61G00575, AA12G00169, AA5G00187, AA8G00092, AA32G01198, AA17G00039,
AA26G00296, AA191G00002, AA3G00060, AA31G00534, AA40G00293, AA57G00196

Targets with a motif in a conserved element (193):
AA102G00083, AA102G00217, AA102G00261, AA10G00383, AA11G00015, AA12G00065, AA12G00194, AA12G00209, AA13G00024, AA147G00001, AA14G00031, AA15G00138, AA15G00154, AA168G00002, AA168G00003, AA16G00002, AA17G00051, AA18G00202, AA18G00221, AA19G00051, AA19G00052, AA19G00202, AA19G00261, AA19G00273, AA19G00295,
AA19G00356, AA19G00438, AA1G00040, AA1G00066, AA208G00004, AA214G00007, AA21G00061, AA21G00100, AA21G00437, AA21G00569, AA222G00001, AA224G00002, AA25G00051, AA25G00142, AA26G00074, AA26G00211, AA26G00288, AA26G00337, AA26G00502, AA26G00626, AA26G00733, AA26G00734, AA26G00771, AA26G00776, AA27G00028,
AA28G00002, AA29G00038, AA29G00061, AA29G00103, AA29G00197, AA29G00252, AA29G00302, AA29G00336, AA2G00084, AA2G00113, AA304G00010, AA30G00107, AA30G00183, AA30G00187, AA30G00191, AA30G00231, AA30G00255, AA30G00276, AA31G00128, AA31G00129, AA31G00146, AA31G00175, AA31G00328, AA31G00604, AA31G00606,
AA31G00607, AA31G00639, AA31G00753, AA31G00754, AA32G00193, AA32G00230, AA32G00401, AA32G00429, AA32G00445, AA32G00451, AA32G00682, AA32G00684, AA32G00712, AA32G00734, AA32G00740, AA32G00741, AA32G00835, AA32G00882, AA32G00887, AA32G01215, AA35G00011, AA35G00053, AA35G00076, AA36G00019, AA37G00091,
AA37G00092, AA37G00134, AA37G00191, AA37G00192, AA39G00032, AA39G00325, AA39G00382, AA39G00488, AA39G00524, AA39G00525, AA39G00704, AA39G00733, AA3G00153, AA3G00166, AA40G00141, AA40G00146, AA40G00354, AA40G00400, AA40G00531, AA44G00008, AA44G00015, AA44G00030, AA44G00345, AA44G00422, AA44G00565,
AA44G00689, AA47G00021, AA499G00003, AA4G00115, AA4G00116, AA4G00207, AA4G00212, AA4G00306, AA53G00007, AA53G00315, AA53G00316, AA53G01130, AA53G01131, AA53G01154, AA53G01304, AA53G01331, AA53G01387, AA54G00227, AA54G00243, AA54G00339, AA55G00063, AA57G00066, AA57G00162, AA5G00002, AA60G00059,
AA60G00088, AA61G00062, AA61G00081, AA61G00084, AA61G00224, AA61G00449, AA61G00503, AA61G00645, AA62G00018, AA636G00001, AA65G00186, AA65G00251, AA65G00260, AA65G00262, AA65G00277, AA66G00022, AA69G00004, AA6G00090, AA6G00277, AA711G00001, AA75G00001, AA78G00007, AA81G00011, AA85G00018, AA87G00207,
AA87G00388, AA89G00016, AA8G00118, AA8G00119, AA8G00308, AA8G00335, AA93G00174, AA93G00205, AA93G00250, AA94G00013, AA96G00071, AA96G00072, AA96G00089, AA96G00115, AA96G00134, AA9G00031, AA9G00032, AA9G00051
